Peptide metabolism in Bacillus megaterium DSM319
Subsystem of AGORA2 Bacillus megaterium DSM319, a genome-scale metabolic model of Bacillus megaterium DSM319, version 2.01. It holds 18 reactions and 7 genes.

1. Hydrolysis of L-alanyl-L-aspartate, EC 3.4.11.23
   L-alanyl-L-aspartate + H2O <=> L-alanine + L-aspartate  (cytosol)
   Genes: (g.2568.peg.168 or g.2568.peg.246 or g.2568.peg.1341) or g.2568.peg.4047 or g.2568.peg.3429 or g.2568.peg.1291 or g.2568.peg.793

2. Hydrolysis of L-alanyl-L-glutamine, EC 3.4.11.23
   L-alanyl-L-glutamine + H2O <=> L-alanine + L-glutamine  (cytosol)
   Genes: (g.2568.peg.246 or g.2568.peg.168 or g.2568.peg.1341) or g.2568.peg.4047 or g.2568.peg.3429 or g.2568.peg.1291 or g.2568.peg.793

3. Hydrolysis of L-alanyl-L-glutamate, EC 3.4.11.23
   L-alanyl-L-glutamate + H2O <=> L-alanine + L-glutamate  (cytosol)
   Genes: (g.2568.peg.1341 or g.2568.peg.246 or g.2568.peg.168) or g.2568.peg.4047 or g.2568.peg.3429 or g.2568.peg.1291 or g.2568.peg.793

4. Hydrolysis of L-alanylglycine, EC 3.4.11.23
   L-alanylglycine + H2O <=> L-alanine + Glycine  (cytosol)
   Genes: (g.2568.peg.246 or g.2568.peg.168 or g.2568.peg.1341) or g.2568.peg.4047 or g.2568.peg.3429 or g.2568.peg.1291 or g.2568.peg.793

5. Hydrolysis of L-alanyl-L-histidine, EC 3.4.11.23
   L-alanyl-L-histidine + H2O <=> L-alanine + L-histidine  (cytosol)
   Genes: (g.2568.peg.168 or g.2568.peg.246 or g.2568.peg.1341) or g.2568.peg.4047 or g.2568.peg.3429 or g.2568.peg.1291 or g.2568.peg.793

6. Hydrolysis of L-alanyl-L-leucine, EC 3.4.11.23
   L-alanyl-L-leucine + H2O <=> L-alanine + L-leucine  (cytosol)
   Genes: (g.2568.peg.1341 or g.2568.peg.246 or g.2568.peg.168) or g.2568.peg.4047 or g.2568.peg.3429 or g.2568.peg.1291 or g.2568.peg.793

7. Hydrolysis of L-alanyl-L-threonine, EC 3.4.11.23
   L-alanyl-L-threonine + H2O <=> L-alanine + L-threonine  (cytosol)
   Genes: (g.2568.peg.246 or g.2568.peg.168 or g.2568.peg.1341) or g.2568.peg.4047 or g.2568.peg.3429 or g.2568.peg.1291 or g.2568.peg.793

8. Hydrolysis of L-methionyl-L-alanine, EC 3.4.11.23
   H2O + L-methionyl-L-alanine <=> L-alanine + L-methionine  (cytosol)
   Genes: (g.2568.peg.1341 or g.2568.peg.246 or g.2568.peg.168) or g.2568.peg.4047 or g.2568.peg.3429 or g.2568.peg.1291 or g.2568.peg.793

9. Hydrolysis of Glycyl-L-methionine, EC 3.4.11.23
   Glycyl-L-methionine + H2O <=> Glycine + L-methionine  (cytosol)
   Genes: (g.2568.peg.1341 or g.2568.peg.168 or g.2568.peg.246) or g.2568.peg.4047 or g.2568.peg.3429 or g.2568.peg.1291 or g.2568.peg.793

10. Hydrolysis of Glycyl-L-asparagine, EC 3.4.11.23
   Glycyl-L-asparagine + H2O <=> L-asparagine + Glycine  (cytosol)
   Genes: (g.2568.peg.246 or g.2568.peg.168 or g.2568.peg.1341) or g.2568.peg.4047 or g.2568.peg.3429 or g.2568.peg.1291 or g.2568.peg.793

11. Hydrolysis of Glycyl-L-aspartate, EC 3.4.11.23
   Glycyl-L-aspartate + H2O <=> L-aspartate + Glycine  (cytosol)
   Genes: (g.2568.peg.246 or g.2568.peg.168 or g.2568.peg.1341) or g.2568.peg.4047 or g.2568.peg.3429 or g.2568.peg.1291 or g.2568.peg.793

12. Hydrolysis of Glycyl-L-glutamine, EC 3.4.11.23
   Glycyl-L-glutamine + H2O <=> L-glutamine + Glycine  (cytosol)
   Genes: (g.2568.peg.168 or g.2568.peg.246 or g.2568.peg.1341) or g.2568.peg.4047 or g.2568.peg.3429 or g.2568.peg.1291 or g.2568.peg.793

13. Hydrolysis of Glycyl-L-glutamate, EC 3.4.11.23
   Glycyl-L-glutamate + H2O <=> L-glutamate + Glycine  (cytosol)
   Genes: (g.2568.peg.246 or g.2568.peg.168 or g.2568.peg.1341) or g.2568.peg.4047 or g.2568.peg.3429 or g.2568.peg.1291 or g.2568.peg.793

14. Hydrolysis of Glycylleucine, EC 3.4.11.2
   Glycylleucine + H2O <=> Glycine + L-leucine  (cytosol)
   Genes: (g.2568.peg.168 or g.2568.peg.246 or g.2568.peg.1341) or g.2568.peg.4047 or g.2568.peg.3429 or g.2568.peg.1291 or g.2568.peg.793

15. Hydrolysis of Glycylphenylalanine, EC 3.4.11.2
   Glycylphenylalanine + H2O <=> Glycine + L-phenylalanine  (cytosol)
   Genes: (g.2568.peg.168 or g.2568.peg.246 or g.2568.peg.1341) or g.2568.peg.4047 or g.2568.peg.3429 or g.2568.peg.1291 or g.2568.peg.793

16. Hydrolysis of Prolylglycine, EC 3.4.13.18
   Glycylproline + H2O <=> Glycine + L-proline  (cytosol)
   Genes: (g.2568.peg.246 or g.2568.peg.168 or g.2568.peg.1341) or g.2568.peg.4047 or g.2568.peg.3429 or g.2568.peg.1291 or g.2568.peg.793

17. Hydrolysis of Glycyl-L-tyrosine, EC 3.4.11.23
   Glycyl-L-tyrosine + H2O <=> Glycine + L-tyrosine  (cytosol)
   Genes: (g.2568.peg.246 or g.2568.peg.168 or g.2568.peg.1341) or g.2568.peg.4047 or g.2568.peg.3429 or g.2568.peg.1291 or g.2568.peg.793

18. Gly-Cys aminopeptidase
   Gly-Cys + H2O => L-cysteine + Glycine  (cytosol)
   Genes: (g.2568.peg.1341 or g.2568.peg.246 or g.2568.peg.168) or g.2568.peg.4047 or g.2568.peg.3429 or g.2568.peg.1291 or g.2568.peg.793

Genes: g.2568.peg.168, g.2568.peg.246, g.2568.peg.1341, g.2568.peg.4047, g.2568.peg.3429, g.2568.peg.1291, g.2568.peg.793